TRNA-queuosine biosynthesis in Caldithrix abyssi DSM 13497

Class: tRNA modification. Proteins placed by automatic annotation (unreviewed entries).

Member: preQ1 synthase (EC 1.7.1.13). Genes: queF (Calab_2510, H1XNE9)
  7-aminomethyl-7-carbaguanine + 2 NADP(+) = 7-cyano-7-carbaguanine + 2 NADPH + 3 H(+) [RHEA:13409]
Member: tRNA-guanosine(34) preQ1 transglycosylase (EC 2.4.2.29). Genes: tgt (Calab_3729, H1XPF5)
  7-aminomethyl-7-carbaguanine + guanosine(34) in tRNA = 7-aminomethyl-7-carbaguanosine(34) in tRNA + guanine [RHEA:24104]
Member: S-adenosylmethionine:tRNA ribosyltransferase-isomerase (EC 2.4.99.17). Genes: queA (Calab_2592, H1XP87)
  7-aminomethyl-7-carbaguanosine(34) in tRNA + S-adenosyl-L-methionine = epoxyqueuosine(34) in tRNA + adenine + L-methionine + 2 H(+) [RHEA:32155]
Member: epoxyqueuosine reductase (EC 1.17.99.6). Genes: queG (Calab_1488, H1XPY3)
  epoxyqueuosine(34) in tRNA + AH2 = queuosine(34) in tRNA + A + H2O [RHEA:32159]
